Pathway: Sulfur metabolism - Candidatus Korarchaeum cryptofilum
KEGG pathway kcr00920
Organism: Candidatus Korarchaeum cryptofilum (Prokaryotes > Archaea > Thermoproteota > Korarchaeum)
Projected from a reference pathway through KEGG orthologs, so not all of it need apply to this organism.
Only part of this genome's gene assignments is listed here.
Class: Metabolism > Energy metabolism

[Reactions]
3'-Phosphoadenylyl sulfate => Sulfite. Thioredoxin + 3'-Phosphoadenylyl sulfate <=> Thioredoxin disulfide + Sulfite + Adenosine 3',5'-bisphosphate (R02021, EC 1.8.4.8). Catalysed by phosphoadenosine phosphosulfate reductase: Kcr_0111.
O-Acetyl-L-serine + Hydrogen sulfide => L-Cysteine. O-Acetyl-L-serine + Hydrogen sulfide <=> L-Cysteine + Acetate (R00897, EC 2.5.1.47). Catalysed by cysteine synthase: Kcr_0928.
O-Succinyl-L-homoserine + Hydrogen sulfide => Succinate + L-Homocysteine. O-Succinyl-L-homoserine + Hydrogen sulfide <=> L-Homocysteine + Succinate (R01288, EC 2.5.1.48). Catalysed by cystathionine gamma-synthase: Kcr_0985.
Hydrogen sulfide => Polysulfide. n Hydrogen sulfide + n Quinone <=> Polysulfide + n Hydroquinone (R10152, EC 1.8.5.4). Catalysed by sulfide:quinone oxidoreductase: Kcr_1536.
Polysulfide => Polysulfide + Hydrogen sulfide. Hydrogen + Polysulfide(n) <=> Hydrogen sulfide + Polysulfide(n-1) (R10390, EC 1.12.98.4). Catalysed by sulfhydrogenase subunit alpha: Kcr_0321; sulfhydrogenase subunit delta: Kcr_0322; sulfhydrogenase subunit gamma (sulfur reductase): Kcr_0323; sulfhydrogenase subunit beta (sulfur reductase): Kcr_0324.
